Polypeptide chain elongation in Lederbergia galactosidilytica

Class: Protein biosynthesis. Proteins placed by automatic annotation (unreviewed entries).

Other members. Genes: efp (ABB05_03020, A0A0Q9YH31)
